UMP biosynthesis via de novo pathway in Candidatus Kinetoplastidibacterium blastocrithidiae TCC012E

Class: Pyrimidine metabolism. Proteins placed by automatic annotation (unreviewed entries).

Sub-pathway: (S)-dihydroorotate from bicarbonate
Step 1 of 3: carbamoyl-phosphate synthase (glutamine-hydrolyzing) (EC 6.3.5.5); glutaminase (EC 3.5.1.2). Genes: carA (BCUE_0369, M1LAT4)
  hydrogencarbonate + L-glutamine + 2 ATP + H2O = carbamoyl phosphate + L-glutamate + 2 ADP + phosphate + 2 H(+) [RHEA:18633]
  L-glutamine + H2O = L-glutamate + NH4(+) [RHEA:15889]
Step 1 of 3: carbamoyl-phosphate synthase (glutamine-hydrolyzing) (EC 6.3.5.5); carbamoyl-phosphate synthase (ammonia) (EC 6.3.4.16). Genes: carB (BCUE_0370, M1M336)
  hydrogencarbonate + L-glutamine + 2 ATP + H2O = carbamoyl phosphate + L-glutamate + 2 ADP + phosphate + 2 H(+) [RHEA:18633]
  hydrogencarbonate + NH4(+) + 2 ATP = carbamoyl phosphate + 2 ADP + phosphate + 2 H(+) [RHEA:18029]
Step 2 of 3: aspartate carbamoyltransferase (EC 2.1.3.2). Genes: BCUE_0438 (M1M006)
  carbamoyl phosphate + L-aspartate = N-carbamoyl-L-aspartate + phosphate + H(+) [RHEA:20013]
Step 3 of 3: dihydroorotase (EC 3.5.2.3). Genes: pyrC (BCUE_0873, M1M142)
  (S)-dihydroorotate + H2O = N-carbamoyl-L-aspartate + H(+) [RHEA:24296]

Sub-pathway: orotate from (S)-dihydroorotate (quinone route)
Step 1 of 1: dihydroorotate dehydrogenase (quinone) (EC 1.3.5.2). Genes: pyrD (BCUE_0813, M1ME03)
  (S)-dihydroorotate + a quinone = orotate + a quinol [RHEA:30187]

Sub-pathway: UMP from orotate
Step 1 of 2: orotate phosphoribosyltransferase (EC 2.4.2.10). Genes: pyrE (BCUE_0105, M1LX44)
  orotidine 5'-phosphate + diphosphate = orotate + 5-phospho-alpha-D-ribose 1-diphosphate [RHEA:10380]
Step 2 of 2: orotidine-5'-phosphate decarboxylase (EC 4.1.1.23). Genes: BCUE_0510 (M1LB78)
  orotidine 5'-phosphate + H(+) = UMP + CO2 [RHEA:11596]
